Carbon fixation in photosynthetic organisms - Providencia hangzhouensis
KEGG pathway phag00710
Organism: Providencia hangzhouensis (Prokaryotes > Bacteria > Enterobacteria > Providencia)
Derived from the reference map by orthology, which does not show that the pathway is active here.
Class: Metabolism > Energy metabolism

CAM (Crassulacean acid metabolism), dark (module M00168, complete in this genome):
1. Phosphoenolpyruvate + CO2 => Oxaloacetate. Orthophosphate + Oxaloacetate <=> H2O + Phosphoenolpyruvate + CO2 (R00345, EC 4.1.1.31). Catalysed by phosphoenolpyruvate carboxylase: ppc (PZ638_20100).
2. Oxaloacetate => (S)-Malate. (S)-Malate + NAD+ <=> Oxaloacetate + NADH + H+ (R00342, EC 1.1.1.37). Catalysed by malate dehydrogenase: mdh (PZ638_19150).

Reductive pentose phosphate cycle (Calvin cycle) (module M00165, partly present):
1. CO2 + D-Ribulose 1,5-bisphosphate => 3-Phospho-D-glycerate. Reaction R00024. No gene is listed for this step.
2. 3-Phospho-D-glycerate => 3-Phospho-D-glyceroyl phosphate. ATP + 3-Phospho-D-glycerate <=> ADP + 3-Phospho-D-glyceroyl phosphate (R01512, EC 2.7.2.3). Catalysed by phosphoglycerate kinase: pgk (PZ638_03820).
3. 3-Phospho-D-glyceroyl phosphate => D-Glyceraldehyde 3-phosphate. D-Glyceraldehyde 3-phosphate + Orthophosphate + NAD+ <=> 3-Phospho-D-glyceroyl phosphate + NADH + H+ (R01061, EC 1.2.1.12). Catalysed by glyceraldehyde 3-phosphate dehydrogenase (phosphorylating): gapA (PZ638_10120).
4. D-Glyceraldehyde 3-phosphate <=> Glycerone phosphate (R01015, EC 5.3.1.1). Catalysed by triosephosphate isomerase (TIM): tpiA (PZ638_20205).
5. D-Glyceraldehyde 3-phosphate + Glycerone phosphate => D-Fructose 1,6-bisphosphate. D-Fructose 1,6-bisphosphate <=> Glycerone phosphate + D-Glyceraldehyde 3-phosphate (R01068, EC 4.1.2.13). Catalysed by fructose-bisphosphate aldolase, class II: fbaA (PZ638_03825).
6. D-Fructose 1,6-bisphosphate => D-Fructose 6-phosphate. D-Fructose 1,6-bisphosphate + H2O <=> D-Fructose 6-phosphate + Orthophosphate (R00762, EC 3.1.3.11). Catalysed by fructose-1,6-bisphosphatase II: glpX (PZ638_12970); fructose-1,6-bisphosphatase I: fbp (PZ638_19170).
7. D-Fructose 6-phosphate + D-Glyceraldehyde 3-phosphate <=> D-Erythrose 4-phosphate + D-Xylulose 5-phosphate (R01067, EC 2.2.1.1). Catalysed by transketolase: tkt (PZ638_03810), tkt (PZ638_12720).
8. D-Erythrose 4-phosphate + Glycerone phosphate => Sedoheptulose 1,7-bisphosphate. Sedoheptulose 1,7-bisphosphate <=> Glycerone phosphate + D-Erythrose 4-phosphate (R01829, EC 4.1.2.13). Catalysed by fructose-bisphosphate aldolase, class II: fbaA.
9. From the product of step 7: D-Erythrose 4-phosphate + D-Fructose 6-phosphate => Sedoheptulose 7-phosphate + D-Glyceraldehyde 3-phosphate. Sedoheptulose 7-phosphate + D-Glyceraldehyde 3-phosphate <=> D-Erythrose 4-phosphate + D-Fructose 6-phosphate (R08575, EC 2.2.1.2). Catalysed by transaldolase: tal (PZ638_03205).
10. From the product of step 8: Sedoheptulose 1,7-bisphosphate => Sedoheptulose 7-phosphate. Reaction R01845. No gene is listed for this step.
11. Sedoheptulose 7-phosphate + D-Glyceraldehyde 3-phosphate <=> D-Ribose 5-phosphate + D-Xylulose 5-phosphate (R01641, EC 2.2.1.1). Catalysed by transketolase: tkt.
12. D-Ribose 5-phosphate <=> D-Ribulose 5-phosphate (R01056, EC 5.3.1.6). Catalysed by ribose 5-phosphate isomerase A: rpiA (PZ638_06340); ribose 5-phosphate isomerase B: rpiB (PZ638_12715).
13. From the product of step 11: D-Xylulose 5-phosphate => D-Ribulose 5-phosphate. D-Ribulose 5-phosphate <=> D-Xylulose 5-phosphate (R01529, EC 5.1.3.1). Catalysed by ribulose-phosphate 3-epimerase: rpe (PZ638_00410).
14. D-Ribulose 5-phosphate => D-Ribulose 1,5-bisphosphate. ATP + D-Ribulose 5-phosphate <=> ADP + D-Ribulose 1,5-bisphosphate (R01523, EC 2.7.1.19). Catalysed by phosphoribulokinase: PZ638_01485.

Further reactions:
  Oxaloacetate => Phosphoenolpyruvate. ATP + Oxaloacetate <=> ADP + Phosphoenolpyruvate + CO2 (R00341, EC 4.1.1.49). Catalysed by phosphoenolpyruvate carboxykinase (ATP): pckA (PZ638_00480).
  (S)-Malate <=> Pyruvate + CO2. (S)-Malate + NADP+ <=> Pyruvate + CO2 + NADPH + H+ (R00216, EC 1.1.1.40). Catalysed by malate dehydrogenase (oxaloacetate-decarboxylating)(NADP+): maeB (PZ638_09585).

Modules complete in this genome:
  CAM (Crassulacean acid metabolism), dark (M00168)
